MapMan bin: Lipid metabolism > fatty acid biosynthesis > mitochondrial fatty acid synthase (mtFAS) system > malonyl-CoA synthetase (mtMCS)
Species: Dioscorea dumetorum
Database: MapMan bin assignment (PLAZA 5.0)
Identifier: 5.1.5.3
Parent bin: Lipid metabolism > fatty acid biosynthesis > mitochondrial fatty acid synthase (mtFAS) system

Genes assigned to this bin (2):
- DDU244G0017
- DDU314G0138
